# Inositol phosphate metabolism - Bradyrhizobium arachidis
KEGG pathway barh00562
Organism: Bradyrhizobium arachidis (Prokaryotes > Bacteria > Alphaproteobacteria > Bradyrhizobium)
Genes are placed on KEGG's reference pathway by orthology. The organism may not use every step.
Class: Metabolism > Carbohydrate metabolism

[Reactions]
- 1D-myo-Inositol 3-phosphate => myo-Inositol. 1D-myo-Inositol 3-phosphate + H2O <=> myo-Inositol + Orthophosphate (R01187, EC 3.1.3.25). Catalysed by myo-inositol-1(or 4)-monophosphatase: WN72_06715, WN72_42725.
- 1-Phosphatidyl-D-myo-inositol => Inositol 1-phosphate. 1-Phosphatidyl-D-myo-inositol + H2O <=> Inositol 1-phosphate + 1,2-Diacyl-sn-glycerol (R03332, EC 3.1.4.3). Catalysed by phospholipase C: WN72_38475.
- Inositol 1-phosphate => myo-Inositol. Inositol 1-phosphate + H2O <=> myo-Inositol + Orthophosphate (R01185, EC 3.1.3.25). Catalysed by myo-inositol-1(or 4)-monophosphatase: WN72_06715, WN72_42725.
- 3-Oxopropanoate => Acetyl-CoA. 3-Oxopropanoate + CoA + NAD+ <=> Acetyl-CoA + CO2 + NADH + H+ (R00705, EC 1.2.1.18, 1.2.1.27). Catalysed by malonate-semialdehyde dehydrogenase (acetylating) / methylmalonate-semialdehyde dehydrogenase: mmsA (WN72_21295).
- 3-Oxopropanoate => Acetyl-CoA. 3-Oxopropanoate + CoA + NADP+ <=> Acetyl-CoA + CO2 + NADPH + H+ (R00706, EC 1.2.1.18). Catalysed by malonate-semialdehyde dehydrogenase (acetylating) / methylmalonate-semialdehyde dehydrogenase: mmsA.
- Glycerone phosphate => D-Glyceraldehyde 3-phosphate. D-Glyceraldehyde 3-phosphate <=> Glycerone phosphate (R01015, EC 5.3.1.1). Catalysed by triosephosphate isomerase (TIM): WN72_27000.
- myo-Inositol 4-phosphate => myo-Inositol. myo-Inositol 4-phosphate + H2O <=> myo-Inositol + Orthophosphate (R01186, EC 3.1.3.25). Catalysed by myo-inositol-1(or 4)-monophosphatase: WN72_06715, WN72_42725.
